One subsystem of KBase model GCF_000317515.1, a genome-scale metabolic model of Allocoleopsis franciscana PCC 7113: 7 reactions and 4 genes.
The model file names no subsystems; reactions are grouped by the subsystem or pathway that their identifiers have in BiGG, VMH, KEGG or MetaCyc, so a group may be only a fragment of its pathway.

1. Undecaprenyl-diphosphate phosphohydrolase, EC 3.6.1.27
   H2O + Bactoprenyl diphosphate => Phosphate + 2 H+ + Undecaprenylphosphate  (cytosol)
   Genes: MIC7113_RS01740
   KEGG R05627

2. UDPMurAc(oyl-L-Ala-D-gamma-Glu-L-Lys-D-Ala-D-Ala):undecaprenyl-phosphate phospho-N-acetylmuramoyl-pentapeptide-transferase, EC 2.7.8.13
   Undecaprenylphosphate + UDPMurAc(oyl-L-Ala-D-gamma-Glu-L-Lys-D-Ala-D-Ala) <=> UMP + MurAc(oyl-L-Ala-D-gamma-Glu-L-Lys-D-Ala-D-Ala)-diphospho- undecaprenol  (cytosol)
   Genes: MIC7113_RS20395
   KEGG R05629

3. UDP-N-acetylmuramoyl-L-alanyl-gamma-D-glutamyl-meso-2,6-diaminopimeloyl-D-alanyl-D-alanine:undecaprenyl-phosphate phospho-N-acetylmuramoyl-pentapeptide-transferase, EC 2.7.8.13
   Undecaprenylphosphate + UDP-N-acetylmuramoyl-L-alanyl-D-glutamyl-6-carboxy-L-lysyl-D-alanyl- D-alanine <=> UMP + Undecaprenyl-diphospho-N-acetylmuramoyl-L-alanyl-D-glutamyl-meso-2-6-diaminopimeloyl-D-alanyl-D-alanine  (cytosol)
   Genes: MIC7113_RS20395
   KEGG R05630

4. UDP-N-acetyl-D-glucosamine:undecaprenyl-diphospho-N-acetylmuramoyl-L-alanyl-gamma-D-glutamyl-meso-2,6-diaminopimeloyl-D-alanyl-D-alanine 4-beta-N-acetylglucosaminlytransferase, EC 2.4.1.227
   UDP-N-acetylglucosamine + Undecaprenyl-diphospho-N-acetylmuramoyl-L-alanyl-D-glutamyl-meso-2-6-diaminopimeloyl-D-alanyl-D-alanine <=> UDP + Undecaprenyl-diphospho-N-acetylmuramoyl--N-acetylglucosamine-L-ala-D-glu-meso-2-6-diaminopimeloyl-D-ala-D-ala  (cytosol)
   Genes: MIC7113_RS16880
   KEGG R05032

5. Undecaprenyl-diphospho-N-acetylmuramoyl-(N-acetylglucosamine)-, EC 6.3.1.2
   ATP + NH3 + Undecaprenyl-diphospho-N-acetylmuramoyl--N-acetylglucosamine-L-ala-D-glu-meso-2-6-diaminopimeloyl-D-ala-D-ala => ADP + Phosphate + H+ + Undecaprenyl-diphospho-N-acetylmuramoyl-(N-acetylglucosamine)-L-alanyl-D-glutaminyl-meso-2,6-diaminopimeloyl-D-alanyl-D-alanine  (cytosol)
   Genes: MIC7113_RS05505

6. UDP-N-acetyl-D-glucosamine:N-acetyl-alpha-D-muramyl(oyl-L-Ala-gamma-D-Glu-L-Lys-D-Ala-D-Ala)-diphosphoundecaprenol 4-beta-N-acetylglucosaminlytransferase, EC 2.4.1.227
   UDP-N-acetylglucosamine + MurAc(oyl-L-Ala-D-gamma-Glu-L-Lys-D-Ala-D-Ala)-diphospho- undecaprenol <=> UDP + Undecaprenyl-diphospho-N-acetylmuramoyl-(N-acetylglucosamine)-L-alanyl-gamma-D-glutamyl-L-lysyl-D-alanyl-D-alanine  (cytosol)
   Genes: MIC7113_RS16880
   KEGG R05662

7. Undecaprenyl-diphospho-N-acetylmuramoyl-(N-acetylglucosamine)-L-alanyl-gamma-D-glutamyl-L-lysyl-D-alanyl-D-alanine:ammonia ligase (ADP-forming), EC 6.3.5.-
   ATP + NH3 + Undecaprenyl-diphospho-N-acetylmuramoyl-(N-acetylglucosamine)-L-alanyl-gamma-D-glutamyl-L-lysyl-D-alanyl-D-alanine => ADP + Phosphate + H+ + Undecaprenyl-diphospho-N-acetylmuramoyl-(N-acetylglucosamine)-L-alanyl-D-isoglutaminyl-L-lysyl-D-alanyl-D-alanine  (cytosol)
   Genes: MIC7113_RS05505
   KEGG R05030

Subsystem: Peptidoglycan biosynthesis